Type II secretion/Type IV pili in Actinomarinicola tropica SCSIO 58843

Genome GCF_009650215.1 (Actinomycetota); 1 of 27 orthologous groups present.

- GspO, Type II secretion system/type IV prepilin peptidase GspO/PulO/PilD (COG1989): GH723_RS08695 (WP_153759278.1, 278 aa)
Not found in this genome: EpsS (COG6003), FimT (COG4970), GspC (COG3031), GspD (COG1450), GspE (COG2804), GspF (COG1459), GspL (COG4972), GspM (COG3166), GspN (COG6001), GspO (COG2165), GspS (COG6002), ComE (COG4796), PulJ (COG4795), PilO (COG3167), FimV (COG3170), PilA (COG4969), PilE (COG4968), PilF (COG3063), PilJ (COG6004), PilT (COG2805), PilV (COG4967), PilW (COG4966), PilX (COG4726), PilY1 (COG3419), PilX2 (COG6006), PilY2 (COG6005)
